One subsystem of Chaetoceros_gracilis (zimmermann-kogadeeva-group/Practical_Metabolic_modelling), a genome-scale metabolic model of Chaetoceros neogracilis: 1 reaction.
The model file names no subsystems; reactions are grouped by the subsystem or pathway that their identifiers have in BiGG, VMH, KEGG or MetaCyc, so a group may be only a fragment of its pathway.

Boundary reactions, cytosol, leaves the system: Ureidoglycine.

Subsystem: Demand